Organism: Pontibacter lucknowensis. Proteins placed by automatic annotation (unreviewed entries).

Sub-pathway: adenosylcobalamin from cob(II)yrinate a,c-diamide
Step 2 of 7: corrinoid adenosyltransferase (EC 2.5.1.17). Genes: SAMN05421545_0225 (A0A1N6TC96)
  2 cob(II)yrinate a,c diamide + reduced [electron-transfer flavoprotein] + 2 ATP = 2 adenosylcob(III)yrinate a,c-diamide + 2 triphosphate + oxidized [electron-transfer flavoprotein] + 3 H(+) [RHEA:11528]
  2 cob(II)alamin + reduced [electron-transfer flavoprotein] + 2 ATP = 2 adenosylcob(III)alamin + 2 triphosphate + oxidized [electron-transfer flavoprotein] + 3 H(+) [RHEA:28671]

Pathway: adenosylcobalamin biosynthesis (cofactor biosynthesis) in Pontibacter lucknowensis.
